Osmoregulated periplasmic glucan (OPG) biosynthesis in Paracoccus liaowanqingii

Class: Glycan metabolism. Proteins placed by automatic annotation (unreviewed entries).

Other members. Genes: E4L95_01230 (A0A4P7HMP9)
